Organism: Zostera marina
Source: MapMan bin assignment (PLAZA 5.0)

Subgroup 1 (3):
Zosma01g08150, Zosma03g35420, Zosma06g09520

Subgroup 2 (1):
Zosma03g24730

Subgroup 3 (3):
Zosma03g22370, Zosma01g11610, Zosma05g05050

Subgroup 4 (3):
Zosma01g32180, Zosma05g20720, Zosma256g00050

MapMan bin: Lipid metabolism > lipid degradation > phospholipase activities > phospholipase A2 activities
Identifier: 5.7.2.2
Parent bin: Lipid metabolism > lipid degradation > phospholipase activities
Child terms with annotated genes: Lipid metabolism > lipid degradation > phospholipase activities > phospholipase A2 activities > phospholipase A2 (sPLA2) (3); Lipid metabolism > lipid degradation > phospholipase activities > phospholipase A2 activities > phospholipase A2 (pPLA2-I) (1); Lipid metabolism > lipid degradation > phospholipase activities > phospholipase A2 activities > phospholipase A2 (pPLA2-II) (3); Lipid metabolism > lipid degradation > phospholipase activities > phospholipase A2 activities > phospholipase A2 (pPLA2-III) (3)
